One subsystem of EMBL GEMs Nonomuraea coxensis DSM 45129, a genome-scale metabolic model of Nonomuraea coxensis DSM 45129: 51 reactions and 39 genes.
The model file names no subsystems; reactions are grouped by the subsystem or pathway that their identifiers have in BiGG, VMH, KEGG or MetaCyc, so a group may be only a fragment of its pathway.

1. Acyl-CoA dehydrogenase (butanoyl-CoA), EC 1.3.99.3
   Butanoyl-CoA + Flavin adenine dinucleotide oxidized <-> Crotonoyl-CoA + Flavin adenine dinucleotide reduced  (cytosol)
   Genes: WP_020541085.1 or WP_020542108.1 or WP_020544072.1 or WP_020544208.1 or WP_020546167.1 or WP_020546431.1 or WP_020546826.1

2. 3-hydroxyacyl-CoA dehydratase (3-hydroxybutanoyl-CoA), EC 4.2.1.55
   (S)-3-Hydroxybutanoyl-CoA <-> Crotonoyl-CoA + H2O  (cytosol)
   Genes: WP_020540628.1 or WP_020542904.1 or WP_020543200.1 or WP_026214506.1 or WP_051112787.1

3. Acyl-CoA dehydrogenase (hexanoyl-CoA), EC 1.3.99.3
   Flavin adenine dinucleotide oxidized + Hexanoyl-CoA (n-C6:0CoA) <-> Flavin adenine dinucleotide reduced + Trans-Hex-2-enoyl-CoA  (cytosol)
   Genes: WP_020541085.1 or WP_020542108.1 or WP_020544072.1 or WP_020544208.1 or WP_020546167.1 or WP_020546431.1 or WP_020546826.1

4. 3-hydroxyacyl-CoA dehydratase (3-hydroxyhexanoyl-CoA), EC 4.2.1.74
   (S)-3-Hydroxyhexanoyl-CoA <-> H2O + Trans-Hex-2-enoyl-CoA  (cytosol)
   Genes: WP_020540628.1 or WP_020542904.1 or WP_020543200.1 or WP_026214506.1 or WP_026214713.1 or WP_051112787.1

5. Acyl-CoA dehydrogenase (octanoyl-CoA), EC 1.3.99.3
   Flavin adenine dinucleotide oxidized + Octanoyl-CoA (n-C8:0CoA) <-> Flavin adenine dinucleotide reduced + Trans-Oct-2-enoyl-CoA  (cytosol)
   Genes: WP_020541085.1 or WP_020542108.1 or WP_020544072.1 or WP_020544208.1 or WP_020546167.1 or WP_020546431.1 or WP_020546826.1

6. 3-hydroxyacyl-CoA dehydratase (3-hydroxyoctanoyl-CoA), EC 4.2.1.74
   (S)-3-Hydroxyoctanoyl-CoA <-> H2O + Trans-Oct-2-enoyl-CoA  (cytosol)
   Genes: WP_020540628.1 or WP_020542904.1 or WP_020543200.1 or WP_026214506.1 or WP_026214713.1 or WP_051112787.1

7. Acyl-CoA dehydrogenase (dodecanoyl-CoA), EC 1.3.99.3
   Dodecanoyl-CoA (n-C12:0CoA) + Flavin adenine dinucleotide oxidized -> Trans-Dodec-2-enoyl-CoA + Flavin adenine dinucleotide reduced  (cytosol)
   Genes: WP_020541085.1 or WP_020542108.1 or WP_020544072.1 or WP_020544208.1 or WP_020546167.1 or WP_020546431.1 or WP_020546826.1

8. 3-hydroxyacyl-CoA dehydratase (3-hydroxydodecanoyl-CoA), EC 4.2.1.74
   (S)-3-Hydroxydodecanoyl-CoA <-> Trans-Dodec-2-enoyl-CoA + H2O  (cytosol)
   Genes: WP_020540628.1 or WP_020542904.1 or WP_020543200.1 or WP_026214506.1 or WP_051112787.1

9. Acyl-CoA dehydrogenase (tetradecanoyl-CoA), EC 1.3.99.3
   Flavin adenine dinucleotide oxidized + Tetradecanoyl-CoA (n-C14:0CoA) <-> Flavin adenine dinucleotide reduced + Trans-Tetradec-2-enoyl-CoA  (cytosol)
   Genes: WP_020541085.1 or WP_020542108.1 or WP_020544072.1 or WP_020544208.1 or WP_020546167.1 or WP_020546431.1 or WP_020546826.1

10. 3-cis-2-trans-enoyl-CoA isomerase, EC 5.3.3.8
   Tetradecenoyl-CoA (n-C14:1CoA) <-> Trans-Tetradec-2-enoyl-CoA  (cytosol)
   Genes: WP_020540628.1 or WP_020543200.1 or WP_026214506.1 or WP_051112787.1

11. 3-hydroxyacyl-CoA dehydratase (3-hydroxytetradecanoyl-CoA), EC 4.2.1.74
   (S)-3-Hydroxytetradecanoyl-CoA <-> H2O + Trans-Tetradec-2-enoyl-CoA  (cytosol)
   Genes: WP_020540628.1 or WP_020542904.1 or WP_020543200.1 or WP_026214506.1 or WP_026214713.1 or WP_051112787.1

12. Acyl-CoA dehydrogenase (octadecanoyl-CoA)
   Flavin adenine dinucleotide oxidized + Stearoyl-CoA (n-C18:0CoA) <-> Flavin adenine dinucleotide reduced + Trans-Octadec-2-enoyl-CoA  (cytosol)
   Genes: WP_020541085.1 or WP_020542108.1 or WP_020544072.1 or WP_020544208.1 or WP_020546167.1 or WP_020546431.1 or WP_020546826.1

13. 3-cis-2-trans-enoyl-CoA isomerase, EC 5.3.3.8
   Octadecenoyl-CoA (n-C18:1CoA) <-> Trans-Octadec-2-enoyl-CoA  (cytosol)
   Genes: WP_020540628.1 or WP_020543200.1 or WP_026214506.1 or WP_051112787.1

14. 3-hydroxyacyl-CoA dehydratase (3-hydroxyoctadecanoyl-CoA), EC 4.2.1.134
   (S)-3-Hydroxyoctadecanoyl-CoA <-> H2O + Trans-Octadec-2-enoyl-CoA  (cytosol)
   Genes: WP_020540628.1 or WP_020542904.1 or WP_020543200.1 or WP_026214506.1 or WP_051112787.1

15. 3-cis-2-trans-enoyl-CoA isomerase, EC 5.3.3.8
   Hexadecenoyl-CoA (n-C16:1CoA) <-> Trans-Hexadec-2-enoyl-CoA  (cytosol)
   Genes: WP_020540628.1 or WP_020543200.1 or WP_026214506.1 or WP_051112787.1

16. Acyl-CoA dehydrogenase (hexadecanoyl-CoA), EC 1.3.99.3
   Flavin adenine dinucleotide oxidized + Palmitoyl-CoA (n-C16:0CoA) <-> Flavin adenine dinucleotide reduced + Trans-Hexadec-2-enoyl-CoA  (cytosol)
   Genes: WP_020541085.1 or WP_020542108.1 or WP_020544072.1 or WP_020544208.1 or WP_020546167.1 or WP_020546431.1 or WP_020546826.1

17. 3-hydroxyacyl-CoA dehydratase (3-hydroxyhexadecanoyl-CoA), EC 4.2.1.74
   (S)-3-Hydroxyhexadecanoyl-CoA <-> H2O + Trans-Hexadec-2-enoyl-CoA  (cytosol)
   Genes: WP_020540628.1 or WP_020542904.1 or WP_020543200.1 or WP_026214506.1 or WP_026214713.1 or WP_051112787.1

18. Acetyl-CoA C-acetyltransferase, EC 2.3.1.9
   2 Acetyl-CoA <-> Acetoacetyl-CoA + Coenzyme A  (cytosol)
   Genes: WP_020543188.1 or WP_020543190.1 or WP_020544862.1 or WP_020545180.1 or WP_020546665.1 or WP_020547278.1 or WP_026214515.1

19. 3-hydroxyacyl-CoA dehydrogenase (acetoacetyl-CoA), EC 1.1.1.35
   Acetoacetyl-CoA + H+ + Nicotinamide adenine dinucleotide - reduced <-> (S)-3-Hydroxybutanoyl-CoA + Nicotinamide adenine dinucleotide  (cytosol)
   Genes: WP_020540995.1 or WP_020542904.1

20. 3-hydroxyacyl-CoA dehydrogenase (acetoacetyl-CoA), EC 1.1.1.35
   (S)-3-Hydroxybutanoyl-CoA + Nicotinamide adenine dinucleotide -> Acetoacetyl-CoA + H+ + Nicotinamide adenine dinucleotide - reduced  (cytosol)
   Genes: WP_020542904.1 or WP_020544844.1

21. 3-ketoacyl-CoA thiolase, EC 2.3.1.9
   Acetoacetyl-CoA + Coenzyme A -> 2 Acetyl-CoA  (cytosol)
   Genes: WP_020544862.1 or WP_026214515.1 or WP_084685612.1

22. Acetyl-CoA C-acyltransferase (butanoyl-CoA) (r), EC 2.3.1.9
   Acetyl-CoA + Butanoyl-CoA <-> 3-Oxohexanoyl-CoA + Coenzyme A  (cytosol)
   Genes: WP_020543190.1 or WP_020544862.1 or WP_020545180.1 or WP_026214515.1

23. 3-hydroxyacyl-CoA dehydrogenase (3-oxohexanoyl-CoA), EC 1.1.1.35
   3-Oxohexanoyl-CoA + H+ + Nicotinamide adenine dinucleotide - reduced <-> (S)-3-Hydroxyhexanoyl-CoA + Nicotinamide adenine dinucleotide  (cytosol)
   Genes: WP_020540995.1 or WP_020542904.1

24. 3-hydroxyacyl-CoA dehydrogenase (3-oxohexanoyl-CoA), EC 1.1.1.35
   (S)-3-Hydroxyhexanoyl-CoA + Nicotinamide adenine dinucleotide -> 3-Oxohexanoyl-CoA + H+ + Nicotinamide adenine dinucleotide - reduced  (cytosol)
   Genes: WP_020542904.1 or WP_020544844.1

25. Acetyl-CoA C-acyltransferase (hexanoyl-CoA) (r), EC 2.3.1.9
   Acetyl-CoA + Hexanoyl-CoA (n-C6:0CoA) <-> 3-Oxooctanoyl-CoA + Coenzyme A  (cytosol)
   Genes: WP_020544862.1 or WP_020545180.1 or WP_026214515.1

26. 3-hydroxyacyl-CoA dehydrogenase (3-oxooctanoyl-CoA), EC 1.1.1.35
   3-Oxooctanoyl-CoA + H+ + Nicotinamide adenine dinucleotide - reduced <-> (S)-3-Hydroxyoctanoyl-CoA + Nicotinamide adenine dinucleotide  (cytosol)
   Genes: WP_020540995.1 or WP_020542904.1

27. 3-hydroxyacyl-CoA dehydrogenase (3-oxooctanoyl-CoA), EC 1.1.1.35
   (S)-3-Hydroxyoctanoyl-CoA + Nicotinamide adenine dinucleotide -> 3-Oxooctanoyl-CoA + H+ + Nicotinamide adenine dinucleotide - reduced  (cytosol)
   Genes: WP_020542904.1 or WP_020544844.1

28. Acetyl-CoA C-acyltransferase (octanoyl-CoA) (r), EC 2.3.1.9
   Acetyl-CoA + Octanoyl-CoA (n-C8:0CoA) <-> 3-Oxodecanoyl-CoA + Coenzyme A  (cytosol)
   Genes: WP_020544862.1 or WP_020545180.1 or WP_026214515.1

29. 3-hydroxyacyl-CoA dehydrogenase (3-oxodecanoyl-CoA), EC 1.1.1.35
   3-Oxodecanoyl-CoA + H+ + Nicotinamide adenine dinucleotide - reduced <-> (S)-3-Hydroxydecanoyl-CoA + Nicotinamide adenine dinucleotide  (cytosol)
   Genes: WP_020540995.1 or WP_020542904.1

30. 3-hydroxyacyl-CoA dehydratase (3-hydroxydecanoyl-CoA), EC 4.2.1.74
   (S)-3-Hydroxydecanoyl-CoA <-> Trans-Dec-2-enoyl-CoA + H2O  (cytosol)
   Genes: WP_020540628.1 or WP_020542904.1 or WP_020543200.1 or WP_026214506.1 or WP_026214713.1 or WP_051112787.1

31. Acyl-CoA dehydrogenase (decanoyl-CoA), EC 1.3.99.3
   Decanoyl-CoA (n-C10:0CoA) + Flavin adenine dinucleotide oxidized <-> Trans-Dec-2-enoyl-CoA + Flavin adenine dinucleotide reduced  (cytosol)
   Genes: WP_020541085.1 or WP_020542108.1 or WP_020544072.1 or WP_020544208.1 or WP_020546167.1 or WP_020546431.1 or WP_020546826.1

32. 3-hydroxyacyl-CoA dehydrogenase (3-oxodecanoyl-CoA), EC 1.1.1.35
   (S)-3-Hydroxydecanoyl-CoA + Nicotinamide adenine dinucleotide -> 3-Oxodecanoyl-CoA + H+ + Nicotinamide adenine dinucleotide - reduced  (cytosol)
   Genes: WP_020542904.1 or WP_020544844.1

33. Acetyl-CoA C-acyltransferase (dodecanoyl-CoA) (r), EC 2.3.1.9
   Acetyl-CoA + Dodecanoyl-CoA (n-C12:0CoA) <-> 3-Oxotetradecanoyl-CoA + Coenzyme A  (cytosol)
   Genes: WP_020544862.1 or WP_020545180.1 or WP_026214515.1

34. 3-hydroxyacyl-CoA dehydrogenase (3-oxotetradecanoyl-CoA), EC 1.1.1.35
   3-Oxotetradecanoyl-CoA + H+ + Nicotinamide adenine dinucleotide - reduced <-> (S)-3-Hydroxytetradecanoyl-CoA + Nicotinamide adenine dinucleotide  (cytosol)
   Genes: WP_020540995.1 or WP_020542904.1

35. 3-hydroxyacyl-CoA dehydrogenase (3-oxotetradecanoyl-CoA), EC 1.1.1.35
   (S)-3-Hydroxytetradecanoyl-CoA + Nicotinamide adenine dinucleotide -> 3-Oxotetradecanoyl-CoA + H+ + Nicotinamide adenine dinucleotide - reduced  (cytosol)
   Genes: WP_020542904.1 or WP_020544844.1

36. Acetyl-CoA C-acyltransferase (tetradecanoyl-CoA) (r), EC 2.3.1.9
   Acetyl-CoA + Tetradecanoyl-CoA (n-C14:0CoA) <-> 3-Oxohexadecanoyl-CoA + Coenzyme A  (cytosol)
   Genes: WP_020544862.1 or WP_020545180.1 or WP_026214515.1

37. 3-hydroxyacyl-CoA dehydrogenase (3-oxohexadecanoyl-CoA), EC 1.1.1.35
   3-Oxohexadecanoyl-CoA + H+ + Nicotinamide adenine dinucleotide - reduced <-> (S)-3-Hydroxyhexadecanoyl-CoA + Nicotinamide adenine dinucleotide  (cytosol)
   Genes: WP_020540995.1 or WP_020542904.1

38. 3-hydroxyacyl-CoA dehydrogenase (3-oxohexadecanoyl-CoA), EC 1.1.1.35
   (S)-3-Hydroxyhexadecanoyl-CoA + Nicotinamide adenine dinucleotide -> 3-Oxohexadecanoyl-CoA + H+ + Nicotinamide adenine dinucleotide - reduced  (cytosol)
   Genes: WP_020542904.1 or WP_020544844.1

39. Acetyl-CoA acyltransferase (hexadecanoyl-CoA), (r)
   3-Oxooctadecanoyl-CoA + Coenzyme A <-> Acetyl-CoA + Palmitoyl-CoA (n-C16:0CoA)  (cytosol)
   Genes: WP_020544862.1 or WP_026214515.1 or WP_084685612.1

40. Acetyl-CoA carboxylase, EC 6.4.1.2
   Acetyl-CoA + ATP + Bicarbonate -> ADP + H+ + Malonyl-CoA + Phosphate  (cytosol)
   Genes: WP_020540700.1 and WP_020545786.1

41. Malonyl-CoA-ACP transacylase, EC 2.3.1.86
   Acyl carrier protein + Malonyl-CoA <-> Coenzyme A + Malonyl-[acyl-carrier protein]  (cytosol)
   Genes: WP_020543663.1 or WP_020547705.1 or WP_026214084.1 or (WP_020541957.1 and WP_020547705.1)

42. Beta-ketoacyl-ACP synthase, EC 2.3.1.86
   Acetyl-ACP + H+ + Malonyl-[acyl-carrier protein] -> Acyl carrier protein + Acetoacetyl-ACP + CO2  (cytosol)
   Genes: WP_020541956.1 or WP_020541958.1 or WP_020546099.1 or WP_020547701.1 or (WP_020541958.1 and WP_020544534.1)

43. Acetyl-CoA ACP transacylase, EC 2.3.1.86
   Acyl carrier protein + Acetyl-CoA <-> Acetyl-ACP + Coenzyme A  (cytosol)
   Genes: WP_020541956.1 or WP_020541958.1 or WP_020544534.1 or WP_020546055.1 or WP_020546099.1 or WP_020547701.1 or (WP_020541957.1 and WP_020546055.1)

44. Beta-ketoacyl-ACP synthase (2), EC 2.3.1.180
   Acetyl-CoA + H+ + Malonyl-[acyl-carrier protein] -> Acetoacetyl-ACP + CO2 + Coenzyme A  (cytosol)
   Genes: WP_020541956.1 or WP_020541958.1 or WP_020546055.1 or WP_020546099.1 or WP_020547701.1 or (WP_020541958.1 and WP_020544534.1)

45. 3-hydroxy-myristoyl-ACP synthesis
   Dodecanoyl-ACP (n-C12:0ACP) + 2 H+ + Malonyl-[acyl-carrier protein] + Nicotinamide adenine dinucleotide phosphate - reduced -> (R)-3-Hydroxytetradecanoyl-[acyl-carrier protein] + Acyl carrier protein + CO2 + Nicotinamide adenine dinucleotide phosphate  (cytosol)
   Genes: (WP_020541958.1 and WP_084685488.1) or (WP_020541958.1 and WP_020544534.1 and WP_026214124.1) or (WP_020541958.1 and WP_020544534.1 and WP_026215267.1) or (WP_020541958.1 and WP_020544534.1 and WP_051112741.1)

46. Malonyl-ACP decarboxylase, EC 4.1.1.87
   H+ + Malonyl-[acyl-carrier protein] -> Acetyl-ACP + CO2  (cytosol)
   Genes: WP_020541956.1 or WP_020541958.1 or WP_020546099.1 or WP_020547701.1

47. Acetyl-CoA C-acyltransferase (decanoyl-CoA) (r), EC 2.3.1.9
   3-Oxododecanoyl-CoA + Coenzyme A -> Acetyl-CoA + Decanoyl-CoA (n-C10:0CoA)  (cytosol)
   Genes: WP_020544862.1 or WP_020545180.1 or WP_026214515.1

48. 3-hydroxyacyl-CoA dehydrogenase (3-oxododecanoyl-CoA), EC 1.1.1.35
   3-Oxododecanoyl-CoA + H+ + Nicotinamide adenine dinucleotide - reduced <-> (S)-3-Hydroxydodecanoyl-CoA + Nicotinamide adenine dinucleotide  (cytosol)
   Genes: WP_020540995.1 or WP_020542904.1

49. 3-hydroxyacyl-CoA dehydrogenase (3-oxododecanoyl-CoA), EC 1.1.1.35
   (S)-3-Hydroxydodecanoyl-CoA + Nicotinamide adenine dinucleotide -> 3-Oxododecanoyl-CoA + H+ + Nicotinamide adenine dinucleotide - reduced  (cytosol)
   Genes: WP_020542904.1 or WP_020544844.1

50. 3-hydroxyacyl-CoA dehydrogenase (3-oxooctadecanoyl-CoA), peroxisomal, EC 1.1.1.35
   3-Oxooctadecanoyl-CoA + H+ + Nicotinamide adenine dinucleotide - reduced <-> (S)-3-Hydroxyoctadecanoyl-CoA + Nicotinamide adenine dinucleotide  (cytosol)
   Genes: WP_020540995.1 or WP_020542904.1

51. 3-hydroxyacyl-CoA dehydrogenase (3-oxooctadecanoyl-CoA), EC 1.1.1.35
   (S)-3-Hydroxyoctadecanoyl-CoA + Nicotinamide adenine dinucleotide -> 3-Oxooctadecanoyl-CoA + H+ + Nicotinamide adenine dinucleotide - reduced  (cytosol)
   Genes: WP_020542904.1

Genes: WP_020543188.1, WP_020543190.1, WP_020544862.1, WP_020545180.1, WP_020546665.1, WP_020547278.1, WP_026214515.1, WP_084685612.1, WP_020540700.1, WP_020545786.1, WP_020541085.1, WP_020542108.1, WP_020544072.1, WP_020544208.1, WP_020546167.1, WP_020546431.1, WP_020546826.1, WP_020541956.1, WP_020541958.1, WP_020544534.1, WP_020546055.1, WP_020546099.1, WP_020547701.1, WP_020541957.1, WP_020540628.1, WP_020543200.1, WP_026214506.1, WP_051112787.1, WP_020542904.1, WP_026214713.1, WP_020540995.1, WP_020544844.1, WP_084685488.1, WP_026214124.1, WP_026215267.1, WP_051112741.1, WP_020543663.1, WP_020547705.1, WP_026214084.1

Subsystem: Membrane Lipid Metabolism